# Starch and sucrose metabolism - Yersinia frederiksenii
KEGG pathway yfr00500
Organism: Yersinia frederiksenii (Prokaryotes > Bacteria > Enterobacteria > Yersinia)
The steps and any description are KEGG's general ones. This genome's genes are matched to them by orthology.
Class: Metabolism > Carbohydrate metabolism

[Glycogen biosynthesis, glucose-1P => glycogen/starch (module M00854, complete in this genome)]
(1) D-Glucose 1-phosphate => UDP-glucose. UTP + D-Glucose 1-phosphate <=> Diphosphate + UDP-glucose (R00289, EC 2.7.7.9). Catalysed by UTP--glucose-1-phosphate uridylyltransferase: galU (AW19_674), galU (AW19_675).
(2) UDP-glucose => Amylose. Reaction R00292. No gene is listed for this step.
(3) From the substrate of step 1: D-Glucose 1-phosphate => ADP-glucose. ATP + D-Glucose 1-phosphate <=> Diphosphate + ADP-glucose (R00948, EC 2.7.7.27). Catalysed by glucose-1-phosphate adenylyltransferase: glgC (AW19_3445), glgC (AW19_830).
(4) ADP-glucose => Amylose. ADP-glucose + Amylose <=> ADP + Amylose (R02421, EC 2.4.1.21). Catalysed by starch synthase: glgA (AW19_3446).
(5) Amylose <=> Starch (R02110, EC 2.4.1.18). Catalysed by 1,4-alpha-glucan branching enzyme: glgB (AW19_3443).

[Glycogen degradation, glycogen => glucose-6P (module M00855, complete in this genome)]
(1) Starch => D-Glucose 1-phosphate. Starch + Orthophosphate <=> Amylose + D-Glucose 1-phosphate (R02111, EC 2.4.1.1). Catalysed by glycogen phosphorylase: glgP (AW19_3447), glgP (AW19_3455); 4-alpha-glucanotransferase: malQ (AW19_3456); glycogen debranching enzyme: glgX (AW19_3444).
(2) D-Glucose 1-phosphate <=> D-Glucose 6-phosphate (R08639, EC 5.4.2.2). Catalysed by phosphoglucomutase: pgm (AW19_491).

[Further reactions]
  D-Glucose => D-Glucose 6-phosphate. ATP + D-Glucose <=> ADP + D-Glucose 6-phosphate (R00299, EC 2.7.1.2). Catalysed by glucokinase: glk (AW19_391).
  D-Glucose 6-phosphate <=> D-Fructose 6-phosphate (R00771, EC 5.3.1.9). Catalysed by glucose-6-phosphate isomerase: pgi (AW19_2873).
  alpha,alpha'-Trehalose 6-phosphate => D-Glucose + D-Glucose 6-phosphate. H2O + alpha,alpha'-Trehalose 6-phosphate <=> D-Glucose + D-Glucose 6-phosphate (R00837, EC 3.2.1.122, 3.2.1.93). Catalysed by trehalose-6-phosphate hydrolase: treC (AW19_2786); maltose-6'-phosphate glucosidase: aglB (AW19_2162).
  alpha,alpha-Trehalose => alpha,alpha'-Trehalose 6-phosphate. alpha,alpha-Trehalose + Protein N(pi)-phospho-L-histidine <=> alpha,alpha'-Trehalose 6-phosphate + Protein histidine (R02780, EC 2.7.1.201). Catalysed by sugar PTS system EIIA component: crr (AW19_367); trehalose PTS system EIIBC or EIIBCA component: treP (AW19_2787).
  Cellobiose => 6-Phospho-beta-D-glucosyl-(1,4)-D-glucose. Protein N(pi)-phospho-L-histidine + Cellobiose <=> Protein histidine + 6-Phospho-beta-D-glucosyl-(1,4)-D-glucose (R11172, EC 2.7.1.205). Catalysed by cellobiose PTS system EIIA component: chbA (AW19_124), chbA (AW19_1912); cellobiose PTS system EIIB component: chbB (AW19_121), AW19_1909; cellobiose PTS system EIIC component: celB (AW19_122), AW19_1910.
  6-Phospho-beta-D-glucosyl-(1,4)-D-glucose => D-Glucose 6-phosphate + D-Glucose. 6-Phospho-beta-D-glucosyl-(1,4)-D-glucose + H2O <=> D-Glucose + D-Glucose 6-phosphate (R00839, EC 3.2.1.86). Catalysed by 6-phospho-beta-glucosidase: AW19_3498; 6-phospho-beta-glucosidase: gmuD (AW19_123), AW19_1800, AW19_1911, AW19_426.
  Starch <=> Dextrin + Maltose (R02112, EC 3.2.1.1). Catalysed by alpha-amylase: malS (AW19_3308), AW19_930.
  Maltose => D-Glucose. Maltose + H2O <=> 2 D-Glucose (R00028, EC 3.2.1.20). Catalysed by alpha-glucosidase: AW19_2138, AW19_2340.
  Maltose => Maltose 6'-phosphate. Protein N(pi)-phospho-L-histidine + Maltose <=> Protein histidine + Maltose 6'-phosphate (R04111, EC 2.7.1.208). Catalysed by alpha-glucoside PTS system EIICB component: AW19_2163; sugar PTS system EIIA component: crr; maltose/glucose PTS system EIICB component: AW19_1215.
  Maltose 6'-phosphate => D-Glucose + D-Glucose 6-phosphate. H2O + Maltose 6'-phosphate <=> D-Glucose + D-Glucose 6-phosphate (R00838, EC 3.2.1.122). Catalysed by maltose-6'-phosphate glucosidase: aglB.
  Maltose => D-Glucose + Amylose. Amylose + n D-Glucose <=> n Maltose (R05196, EC 2.4.1.25). Catalysed by 4-alpha-glucanotransferase: malQ.
  Maltodextrin => Maltose. Maltodextrin + H2O <=> Maltose (R11262, EC 3.2.1.1). Catalysed by alpha-amylase: malS, AW19_930.
  Sucrose => D-Glucose + D-Fructose. Sucrose + H2O <=> D-Fructose + D-Glucose (R00801, EC 3.2.1.20). Catalysed by alpha-glucosidase: AW19_2138, AW19_2340.
  D-Fructose => D-Fructose 6-phosphate. ATP + D-Fructose <=> ADP + D-Fructose 6-phosphate (R00760, EC 2.7.1.4). Catalysed by fructokinase: AW19_2147.
  UDP-glucose => Cellulose. UDP-glucose + Cellulose <=> UDP + Cellulose (R02889, EC 2.4.1.12). Catalysed by cellulose synthase (UDP-forming): bcsA (AW19_3382).

[Modules complete in this genome]
  Glycogen degradation, glycogen => glucose-6P (M00855)
  Glycogen biosynthesis, glucose-1P => glycogen/starch (M00854)
